FAD biosynthesis in Microbacterium hydrocarbonoxydans

Class: Cofactor biosynthesis. Proteins placed by automatic annotation (unreviewed entries).

Sub-pathway: FAD from FMN
Step 1 of 1: FAD synthase (EC 2.7.7.2); riboflavin kinase (EC 2.7.1.26). Genes: ribF (RS84_03341, A0A0M2HQG4), SAMN04489807_2346 (A0A1H4N348)
  FMN + ATP + H(+) = FAD + diphosphate [RHEA:17237]
  riboflavin + ATP = FMN + ADP + H(+) [RHEA:14357]
